# Valine, leucine and isoleucine degradation - Terrisporobacter vanillatitrophus
KEGG pathway tvt00280
Organism: Terrisporobacter vanillatitrophus (Prokaryotes > Bacteria > Clostridia > Terrisporobacter)
Projected from a reference pathway through KEGG orthologs, so not all of it need apply to this organism.
Only part of this genome's gene assignments is listed here.
Class: Metabolism > Amino acid metabolism

[Reactions]
  L-Leucine <=> 4-Methyl-2-oxopentanoate. L-Leucine + 2-Oxoglutarate <=> 4-Methyl-2-oxopentanoate + L-Glutamate (R01090, EC 2.6.1.42). Catalysed by branched-chain amino acid aminotransferase: ilvE (TVTCOM_32430).
  Enzyme N6-(dihydrolipoyl)lysine => Enzyme N6-(lipoyl)lysine. Enzyme N6-(dihydrolipoyl)lysine + NAD+ <=> Enzyme N6-(lipoyl)lysine + NADH + H+ (R07618, EC 1.8.1.4). Catalysed by dihydrolipoyl dehydrogenase: lpdA (TVTCOM_36130).
  L-Valine <=> 3-Methyl-2-oxobutanoic acid. L-Valine + 2-Oxoglutarate <=> 3-Methyl-2-oxobutanoic acid + L-Glutamate (R01214, EC 2.6.1.42). Catalysed by branched-chain amino acid aminotransferase: ilvE.
  L-Isoleucine <=> (S)-3-Methyl-2-oxopentanoic acid. L-Isoleucine + 2-Oxoglutarate <=> (S)-3-Methyl-2-oxopentanoic acid + L-Glutamate (R02199, EC 2.6.1.42). Catalysed by branched-chain amino acid aminotransferase: ilvE.
